Proteasomal Pup-dependent pathway in Gordonia oryzae

Class: Protein degradation. Proteins placed by automatic annotation (unreviewed entries).

Other members. Genes: pup (EF294_01465, A0A3N4GTM9), pafA (EF294_01480, A0A3N4GTZ2), prcA (EF294_01475, A0A3N4H4F8), prcB (EF294_01470, A0A3N4H5W4)
